One subsystem of Path2Models BMID000000141403, a genome-scale metabolic model of Burkholderia ambifaria (strain MC40-6): 28 reactions and 28 genes.
The model assigns no subsystems; reactions are grouped by the KEGG pathway of their KEGG reaction, so a group may be only a fragment of its pathway. Arrows are two-way because the pipeline did not curate directions.

reaction | equation | compartment | EC | gene rule | PMID
dihydrofolate:NAD+ oxidoreductase | H(+) + NADH(2-) + folate <-> dihydrofolate(2-) + NAD(+) | intracellular | 1.5.1.3 | BamMC406_0962 | -
5,6,7,8-tetrahydrofolate:NAD+ oxidoreductase | H(+) + NADH(2-) + dihydrofolate(2-) <-> (6S)-5,6,7,8-tetrahydrofolate + NAD(+) | intracellular | 1.5.1.3 | BamMC406_0962 | -
5,6,7,8-tetrahydrofolate:NAD+ oxidoreductase | 2 H(+) + 2 NADH(2-) + folate <-> (6S)-5,6,7,8-tetrahydrofolate + 2 NAD(+) | intracellular | 1.5.1.3 | BamMC406_0962 | -
5,6,7,8-tetrahydrofolate:NADP+ oxidoreductase | H(+) + dihydrofolate(2-) + NADPH <-> NADP(+) + (6S)-5,6,7,8-tetrahydrofolate | intracellular | 1.5.1.3 | BamMC406_0962 or MetaCyc_GH38_993_MONOMER | -
dihydrofolate:NADP+ oxidoreductase | H(+) + NADPH + folate <-> dihydrofolate(2-) + NADP(+) | intracellular | 1.5.1.3 | BamMC406_0962 | -
7,8-dihydropteroate:L-glutamate ligase (ADP-forming) | H(+) + dihydrofolate(2-) + ADP + phosphate <-> ATP + L-glutamate + 7,8-dihydropteroate | intracellular | 6.3.2.12, 6.3.2.17 | BamMC406_3857 or MetaCyc_GH38_3933_MONOMER | -
2-amino-4-hydroxy-6-hydroxymethyl-7,8-dihydropteridine-diphosphate:4-aminobenzoate 2-amino-4-hydroxydihydropteridine-6-methenyltransferase | 2-Amino-4-hydroxy-6-hydroxymethyl-7,8-dihydropteridine diphosphate + 4-aminobenzoate <-> diphosphate(3-) + 7,8-dihydropteroate | intracellular | 2.5.1.15 | BamMC406_1187 or MetaCyc_GH38_1224_MONOMER | -
2-amino-4-hydroxy-6-hydroxymethyl-7,8-dihydropteridine:4-aminobenzoate 2-amino-4-hydroxydihydropteridine-6-methenyltransferase | H2O + 7,8-dihydropteroate <-> 4-aminobenzoate + 2-amino-6-(hydroxymethyl)-7,8-dihydropteridin-4-ol | intracellular | 2.5.1.15 | BamMC406_1187 | -
ATP:2-amino-4-hydroxy-6-hydroxymethyl-7,8-dihydropteridine 6'-pyrophosphotransferase | H(+) + 2-Amino-4-hydroxy-6-hydroxymethyl-7,8-dihydropteridine diphosphate + AMP <-> ATP + 2-amino-6-(hydroxymethyl)-7,8-dihydropteridin-4-ol | intracellular | 2.7.6.3 | BamMC406_0676 or MetaCyc_GH38_698_MONOMER | -
2-amino-4-hydroxy-6-(D-erythro-1,2,3-trihydroxypropyl)-7,8-dihydropteridine glycolaldehyde-lyase | 7,8-dihydroneopterin <-> glycolaldehyde + 2-amino-6-(hydroxymethyl)-7,8-dihydropteridin-4-ol | intracellular | 4.1.2.25 | BamMC406_2889 or BamMC406_5065 or MetaCyc_GH38_5143_MONOMER or MetaCyc_GH38_2961_MONOMER | -
4-amino-4-deoxychorismate pyruvate-lyase | H(+) + pyruvate + 4-aminobenzoate <-> 4-amino-4-deoxychorismate(1-) | intracellular | 4.1.3.38 | BamMC406_0671 or MetaCyc_GH38_1849_MONOMER | -
chorismate:L-glutamine aminotransferase | chorismate(2-) + L-glutamine zwitterion <-> 4-amino-4-deoxychorismate(1-) + L-glutamate | intracellular | 2.6.1.85 | BamMC406_0671 or MetaCyc_GH38_74_MONOMER or MetaCyc_GH38_616_MONOMER or MetaCyc_GH38_710_MONOMER | -
Tetrahydrofolyl-[Glu](n):L-glutamate gamma-ligase (ADP-forming) | Tetrahydrofolyl-[Glu](n) + ATP + L-glutamate <-> Tetrahydrofolyl-[Glu](n) + ADP + phosphate | intracellular | 6.3.2.17 | BamMC406_3857 | -
Tetrahydrofolate:L-glutamate gamma-ligase (ADP-forming) | ATP + (6S)-5,6,7,8-tetrahydrofolate + L-glutamate <-> a tetrahydrofolate-glutamate + ADP + phosphate | intracellular | 6.3.2.17 | BamMC406_3857 | -
GTP 8,9-lyase (cyclic pyranopterin monophosphate-forming) | H2O + GTP <-> diphosphate(3-) + cyclic pyranopterin monophosphate hydrate | intracellular | 4.1.99.18 | BamMC406_0989 or BamMC406_2558 or BamMC406_6446 | -
R09395 | cyclic pyranopterin monophosphate hydrate + 2 a sulfur acceptor <-> Molybdopterin | intracellular | - | BamMC406_1760 or BamMC406_1761 | -
R04638 | H2O + 7,8-dihydroneopterin 3'-triphosphate(4-) <-> H(+) + diphosphate(3-) + 7,8-dihydroneopterin 3'-phosphate(2-) | intracellular | 3.6.1.-, 3.6.1.n4 | - | -
R04621 | phosphate + 7,8-dihydroneopterin <-> 7,8-dihydroneopterin 3'-phosphate(2-) + H2O | intracellular | 3.6.1.- | - | -
5,6,7,8-tetrahydrofolate:NADP+ oxidoreductase | 2 H(+) + 2 NADPH + folate <-> 2 NADP(+) + (6S)-5,6,7,8-tetrahydrofolate | intracellular | 1.5.1.3 | BamMC406_0962 | -
7-aminomethyl-7-carbaguanine:NADP+ oxidoreductase | 3 H(+) + 7-cyano-7-deazaguanine + 2 NADPH <-> 7-ammoniomethyl-7-deazaguanine + 2 NADP(+) | intracellular | 1.7.1.13 | BamMC406_2655 or MetaCyc_GH38_2726_MONOMER | -
GTP 8,9-hydrolase | H(+) + H2O + GTP <-> Formamidopyrimidine nucleoside triphosphate | intracellular | 3.5.4.16 | BamMC406_3155 | -
formamidopyrimidine nucleoside triphosphate amidohydrolase | H2O + Formamidopyrimidine nucleoside triphosphate <-> 2 H(+) + formate + triaminopyrimidine triphosphate | intracellular | 3.5.4.16 | BamMC406_3155 | -
2,5-Diaminopyrimidine nucleoside triphosphate mutase | H(+) + triaminopyrimidine triphosphate <-> 2,5-Diamino-6-(5'-triphosphoryl-3',4'-trihydroxy-2'-oxopentyl)- amino-4-oxopyrimidine | intracellular | 3.5.4.16 | BamMC406_3155 | -
2-Amino-4-hydroxy-6-(erythro-1,2,3-trihydroxypropyl) dihydropteridine triphosphate hydrolase | H(+) + H2O + 7,8-dihydroneopterin 3'-triphosphate(4-) <-> 2,5-Diamino-6-(5'-triphosphoryl-3',4'-trihydroxy-2'-oxopentyl)- amino-4-oxopyrimidine | intracellular | 3.5.4.16 | BamMC406_3155 | -
7-carboxy-7-carbaguanine:ammonia ligase (ADP-forming) | H(+) + H2O + 7-cyano-7-deazaguanine + ADP + phosphate <-> NH4(+) + ATP + 7-carboxy-7-deazaguanine | intracellular | 6.3.4.20 | BamMC406_3057 | -
2-Amino-4-hydroxy-6-(erythro-1,2,3-trihydroxypropyl) dihydropteridine triphosphate phosphohydrolase (alkaline optimum) | 3 H2O + 7,8-dihydroneopterin 3'-triphosphate(4-) <-> 2 H(+) + 3 phosphate + 7,8-dihydroneopterin | intracellular | 3.1.3.1 | BamMC406_4384 | -
2-amino-4-hydroxy-6-(erythro-1,2,3-trihydroxypropyl) dihydropteridine triphosphate lyase | H(+) + triphosphate(4-) + 6-pyruvoyl-5,6,7,8-tetrahydropterin <-> H(+) + 7,8-dihydroneopterin 3'-triphosphate(4-) | intracellular | 4.2.3.12 | BamMC406_3055 | -
7,8-dihydroneopterin 3'-triphosphate acetaldehyde-lyase (6-carboxy-5,6,7,8-tetrahydropterin and triphosphate-forming) | H(+) + H2O + 7,8-dihydroneopterin 3'-triphosphate(4-) <-> 2 H(+) + 6-carboxy-5,6,7,8-tetrahydropterin + triphosphate(4-) + acetaldehyde | intracellular | 4.1.2.50 | BamMC406_3055 | -

Genes: BamMC406_0962, MetaCyc_GH38_993_MONOMER, BamMC406_0671, MetaCyc_GH38_74_MONOMER, MetaCyc_GH38_616_MONOMER, MetaCyc_GH38_710_MONOMER, MetaCyc_GH38_1849_MONOMER, BamMC406_3857, MetaCyc_GH38_3933_MONOMER, BamMC406_1187, MetaCyc_GH38_1224_MONOMER, BamMC406_0676, MetaCyc_GH38_698_MONOMER, BamMC406_2889, BamMC406_5065, MetaCyc_GH38_5143_MONOMER, MetaCyc_GH38_2961_MONOMER, BamMC406_3155, BamMC406_4384, BamMC406_3055, BamMC406_0989, BamMC406_2558, BamMC406_6446, BamMC406_1760, BamMC406_1761, BamMC406_3057, BamMC406_2655, MetaCyc_GH38_2726_MONOMER

Subsystem: Folate biosynthesis